Chloroalkane and chloroalkene degradation in Azospirillum sp. (strain B510)
Subsystem of Path2Models BMID000000141820, a genome-scale metabolic model of Azospirillum sp. (strain B510). It holds 11 reactions and 23 genes.
The model assigns no subsystems; reactions are grouped by the KEGG pathway of their KEGG reaction, so a group may be only a fragment of its pathway. Arrows are two-way because the pipeline did not curate directions.

reaction | equation | compartment | EC | gene rule | PMID
MNXR9912_i: Chloroacetic acid halidohydrolase | H(+) + glycolate + Cl(-) ⇌ chloroacetate + H2O | intracellular | 3.8.1.10, 3.8.1.2, 3.8.1.3, 3.8.1.9 | AZL_c03240 or MetaCyc_GBYD_6227_MONOMER or MetaCyc_GBYD_5067_MONOMER or MetaCyc_GBYD_2413_MONOMER | -
MNXR16009_i: Chloroacetaldehyde:NAD+ oxidoreductase | 2 H(+) + NADH(2-) + chloroacetate ⇌ chloroacetaldehyde + H2O + NAD(+) | intracellular | 1.2.1.-, 1.2.1.3 | AZL_b03600 or AZL_c00820 or AZL_c03200 or AZL_d02870 or AZL_d03890 or AZL_e04130 | -
MNXR59819_i: 2-chloroethanol:cytochrome c oxidoreductase | 2 H(+) + chloroacetaldehyde + 2 ferrocytochrome c ⇌ 2 ferricytochrome c + 2-chloroethanol | intracellular | 1.1.2.8 | AZL_a05260 or AZL_b04560 | -
MNXR61041_i: 2-chloroethanol:cytochrome c oxidoreductase | 2 H(+) + 2 a reduced cytochrome cL + chloroacetaldehyde ⇌ 2-chloroethanol + 2 Cytochrome cL | intracellular | 1.1.2.7 | AZL_a05260 or AZL_b04560 | -
MNXR15972_i: trans-3-Chloro-2-propene-1-ol:NAD+ oxidoreductase | H(+) + NADH(2-) + trans-3-Chloroallyl aldehyde ⇌ 3-chloroprop-2-en-1-ol + NAD(+) | intracellular | 1.1.1.1 | AZL_a08020 or AZL_c00300 or AZL_c02590 | -
MNXR15973_i: cis-3-chloro-2-propene-1-ol:NAD+ oxidoreductase | H(+) + NADH(2-) + cis-3-Chloroallyl aldehyde ⇌ cis-3-chloroprop-2-en-1-ol + NAD(+) | intracellular | 1.1.1.1 | AZL_a08020 or AZL_c00300 or AZL_c02590 | -
MNXR61047_i: toluene dioxygenase | 4 H(+) + 3 Cl(-) + glyoxylate + NAD(+) ⇌ H(+) + NADH(2-) + trichloroethene + H2O + dioxygen | intracellular | 1.14.12.11 | AZL_a06730 or AZL_a06740 or AZL_a09190 or AZL_b01740 | -
MNXR61048_i: toluene dioxygenase | 5 H(+) + 2 formate + 3 Cl(-) + NAD(+) ⇌ H(+) + NADH(2-) + trichloroethene + 2 H2O + dioxygen | intracellular | 1.14.12.11 | AZL_a06730 or AZL_a06740 or AZL_a09190 or AZL_b01740 | -
MNXR10316_i: reduced ferredoxin:acetylene oxidoreductase (ATP-hydrolysing) | 2 H(+) + reduced ferredoxin + H2O + ATP + acetylene ⇌ oxidized ferredoxin + ADP + phosphate + ethene | intracellular | 1.18.6.1 | AZL_006520 or AZL_007690 or AZL_007700 or AZL_007710 | -
MNXR15975_i: R05237 | H2O + trans-3-Chloroallyl aldehyde ⇌ 2 H(+) + 3-chloroacrylate | intracellular | 1.2.1.3 | AZL_b03600 or AZL_c00820 or AZL_c03200 or AZL_d02870 or AZL_d03890 or AZL_e04130 | -
MNXR59811_i: R05238 | H2O + cis-3-Chloroallyl aldehyde ⇌ 2 H(+) + cis-3-Chloroacrylic acid | intracellular | 1.2.1.3 | AZL_b03600 or AZL_c00820 or AZL_c03200 or AZL_d02870 or AZL_d03890 or AZL_e04130 | -